# Olfactory transduction - Nyctereutes procyonoides (raccoon dog)
KEGG pathway npo04740
Organism: Nyctereutes procyonoides (raccoon dog) (Eukaryotes > Animals > Mammals > Carnivora)
Genes are placed on KEGG's reference pathway by orthology. The organism may not use every step.
Class: Organismal Systems > Sensory system

[Interactions and regulation (reference wiring, genes placed by orthology)]
* 129496956 [OLFR]/129503034 [OLFR]/129505021 [OLFR] activates GNAL group (GNAL, GNB1, GNG7, GNG13).
* GNAL group activates ADCY3.
* ADCY3 activates 3',5'-Cyclic AMP.
* 3',5'-Cyclic AMP activates CNGA2/CNGA4/CNGB1.
* Calcium cation activates ANO2.
* Calcium cation activates NCALD by binding.
* NCALD activates GUCY2D/129506588 [GUCY2D_E].
* GUCY2D/129506588 [GUCY2D_E] activates 3',5'-Cyclic GMP.
* 3',5'-Cyclic GMP activates PRKG1/PRKG2 and CNGA3.
* GRK2/GRK3 inhibits 129496956 [OLFR]/129503034 [OLFR]/129505021 [OLFR] by phosphorylation.
* 3',5'-Cyclic AMP activates PRKACB/PRKACA.
* PRKACB/PRKACA inhibits 129496956 [OLFR]/129503034 [OLFR]/129505021 [OLFR] by phosphorylation.
* ARRB2/ARRB1 inhibits 129496956 [OLFR]/129503034 [OLFR]/129505021 [OLFR] by phosphorylation.
* RGS2 inhibits ADCY3.
* 3',5'-Cyclic GMP activates PDE2A.
* Calcium cation activates CALM1 group (CALM1, CALML6, CALM3, CALML4, CALM2, CALML5, 129513685 [CALM]) by binding.
* CALM1 group inhibits CNGA2/CNGA4/CNGB1.
* CALM1 group activates CAMK2G group (CAMK2G, CAMK2A, CAMK2B, CAMK2D) and PDE1A/PDE1C/PDE1B.
* CAMK2G group inhibits ADCY3 by phosphorylation.

[Genes]
* GRK2 (129502957): beta-adrenergic-receptor kinase [K00910; EC 2.7.11.15]
* GRK3 (129507881): beta-adrenergic-receptor kinase [K00910; EC 2.7.11.15]
* CALM1 (129495972): calmodulin-1 [K02183]
* CALML6 (129497741): calmodulin-like protein 6 [K02183]
* CALM3 (129500769): calmodulin-3 [K02183]
* CALML4 (129506414): calmodulin-like protein 4 isoform X1 [K02183]
* CALM2 (129511712): calmodulin-2 isoform X1 [K02183]
* 129513685: calmodulin-like protein 3 [K02183]
* CALML5 (129513765): calmodulin-like protein 5 [K02183]
* 129496956: olfactory receptor 8B3 [K04257]
* 129503034: olfactory receptor 4C12 [K04257]
* 129505021: olfactory receptor 51G2 isoform X1 [K04257]
* PRKACB (129519960): cAMP-dependent protein kinase catalytic subunit beta isoform X1 [K04345; EC 2.7.11.11]
* PRKACA (129521768): cAMP-dependent protein kinase catalytic subunit alpha isoform X1 [K04345; EC 2.7.11.11]
* ARRB2 (129497145): beta-arrestin-2 isoform X1 [K04439]
* ARRB1 (129506668): beta-arrestin-1 isoform X1 [K04439]
* CAMK2G (129509461): calcium/calmodulin-dependent protein kinase type II subunit gamma isoform X1 [K04515; EC 2.7.11.17]
* CAMK2A (129509507): calcium/calmodulin-dependent protein kinase type II subunit alpha isoform X1 [K04515; EC 2.7.11.17]
* CAMK2B (129515997): calcium/calmodulin-dependent protein kinase type II subunit beta isoform X1 [K04515; EC 2.7.11.17]
* CAMK2D (129521159): calcium/calmodulin-dependent protein kinase type II subunit delta isoform X1 [K04515; EC 2.7.11.17]
* GNB1 (129497735): guanine nucleotide-binding protein G(I)/G(S)/G(T) subunit beta-1 [K04536]
* GNG7 (129522362): guanine nucleotide-binding protein G(I)/G(S)/G(O) subunit gamma-7 [K04543]
* GNG13 (129519415): guanine nucleotide-binding protein G(I)/G(S)/G(O) subunit gamma-13 [K04547]
* GNAL (129508633): LOW QUALITY PROTEIN: guanine nucleotide-binding protein G(olf) subunit alpha [K04633]
* CNGA2 (129518668): cyclic nucleotide-gated olfactory channel [K04949]
* CNGA3 (129511450): cyclic nucleotide-gated cation channel alpha-3 isoform X1 [K04950]
* CNGA4 (129504710): cyclic nucleotide-gated cation channel alpha-4 [K04951]
* CNGB1 (129513801): LOW QUALITY PROTEIN: cyclic nucleotide-gated cation channel beta-1 [K04952]
* SLC8A3 (129495833): sodium/calcium exchanger 3 isoform X1 [K05849]
* SLC8A2 (129500162): sodium/calcium exchanger 2 isoform X1 [K05849]
* SLC8A1 (129510994): sodium/calcium exchanger 1 isoform X1 [K05849]
* PRKG1 (129507909): cGMP-dependent protein kinase 1 isoform X1 [K07376; EC 2.7.11.12]
* ADCY3 (129510932): adenylate cyclase type 3 [K08043; EC 4.6.1.1]
* GUCY2D (129497953): retinal guanylyl cyclase 1 [K12321; EC 4.6.1.2]
* 129506588: guanylate cyclase D-like [K12321; EC 4.6.1.2]
* SLC24A4 (129514991): solute carrier family 24 (sodium/potassium/calcium exchanger), member 4 [K13752]
* PDE1A (129498957): dual specificity calcium/calmodulin-dependent 3',5'-cyclic nucleotide phosphodiesterase 1A isoform X1 [K13755; EC 3.1.4.17]
* PDE1C (129502839): dual specificity calcium/calmodulin-dependent 3',5'-cyclic nucleotide phosphodiesterase 1C isoform X1 [K13755; EC 3.1.4.17]
* PDE1B (129517403): dual specificity calcium/calmodulin-dependent 3',5'-cyclic nucleotide phosphodiesterase 1B isoform X1 [K13755; EC 3.1.4.17]
* RGS2 (129515436): regulator of G-protein signaling 2 isoform X1 [K18154]
* PDE2A (129506685): LOW QUALITY PROTEIN: cGMP-dependent 3',5'-cyclic phosphodiesterase [K18283; EC 3.1.4.17]
* PRKG2 (129501897): cGMP-dependent protein kinase 2 isoform X1 [K19477; EC 2.7.11.12]
* ANO2 (129503429): anoctamin-2 [K19497]
* NCALD (129495789): neurocalcin-delta [K19695]
